Phytohormone action > gibberellin > modification and degradation > gibberellin modification enzyme (ELA)
Zea mays, MapMan bin assignment (PLAZA 5.0)

Identifier: 11.6.3.1
Parent bin: Phytohormone action > gibberellin > modification and degradation

Genes assigned to this bin (4):
- CYP714B3 (Cytochrome P450 714B3)
- LOC100274525 (uncharacterized LOC100274525)
- LOC103630512 (cytochrome P450 714D1)
- LOC103654294 (cytochrome P450 714C3)
